4 hydroxyphenylacetate catabolism in Desulfuromonas acetexigens
Subsystem of EMBL GEMs Desulfuromonas acetexigens, a genome-scale metabolic model of Desulfuromonas acetexigens. It holds 4 reactions and 1 gene.
The model file names no subsystems; reactions are grouped by the subsystem or pathway that their identifiers have in BiGG, VMH, KEGG or MetaCyc, so a group may be only a fragment of its pathway.

1. 4 hydroxyphenylacetate 3 monooxygenase FADH2 (4HOXPACMOF), EC 1.14.14.9
   FADH2 + O2 + 4-Hydroxyphenylacetate → FAD + H2O + 3-4-Dihydroxyphenylacetate  (cytosol)

2. 3 4 dihydroxyphenylacetate 2 3 dioxygenase (DHPDO), EC 1.13.11.15
   O2 + 3-4-Dihydroxyphenylacetate → H+ + 2-Hydroxy-5-carboxymethylmuconate-Semialdehyde  (cytosol)

3. 5 carboxymethyl 2 hydroxymuconate delta isomerase (CMHMI), EC 5.3.3.10
   5-Carboxymethyl-2-hydroxymuconate → 5-Carboxy-2-oxohept-3-enedioate  (cytosol)

4. 5 carboxy 2 oxohept 3 enedioate decarboxylation (OPTCCL)
   H+ + 5-Carboxy-2-oxohept-3-enedioate → CO2 + 2-Hydroxyhepta-2-4-dienedioate  (cytosol)
   Genes: WP_092054671.1